Oxidative phosphorylation - Ruminococcus sp. SR1/5
KEGG pathway rum00190
Organism: Ruminococcus sp. SR1/5 (Prokaryotes > Bacteria > Clostridia > Ruminococcus)
Genes are placed on KEGG's reference pathway by orthology. The organism may not use every step.
Only part of this genome's gene assignments is listed here.
Class: Metabolism > Energy metabolism

Reactions
* Ubiquinone + NADH + H+ => Ubiquinol + NAD+. Ubiquinone + NADH + H+ + 4 H+ <=> Ubiquinol + NAD+ + 4 H+ (R11945, EC 7.1.1.2). Catalysed by NADH-quinone oxidoreductase subunit E: CK1_12540; NADH-quinone oxidoreductase subunit F: CK1_12530; NADH-quinone oxidoreductase subunit G: CK1_12520.

Other genes on the map
* CK1_30500: Polyphosphate kinase [K00937; EC 2.7.4.1]
* CK1_21810: Inorganic pyrophosphatase [K01507; EC 3.6.1.1]
* CK1_24560: V/A-type H+/Na+-transporting ATPase subunit G/H [K02107]
* CK1_16080: F-type H+-transporting ATPase subunit a [K02108]
* CK1_16140: ATP synthase F1 subcomplex beta subunit [K02112; EC 7.1.2.2, 7.2.2.1]
* CK1_16110: F-type H+-transporting ATPase subunit delta [K02113]
* CK1_16150: F-type H+-transporting ATPase subunit epsilon [K02114]
* CK1_16130: F-type H+-transporting ATPase subunit gamma [K02115]
* CK1_13810: Archaeal/vacuolar-type H+-ATPase subunit A [K02117; EC 7.1.2.2, 7.2.2.1]
* CK1_24500: Archaeal/vacuolar-type H+-ATPase subunit A [K02117; EC 7.1.2.2, 7.2.2.1]
* CK1_13790: V/A-type H+/Na+-transporting ATPase subunit D [K02120]
* CK1_24530: Archaeal/vacuolar-type H+-ATPase subunit E [K02121]
* CK1_24550: V/A-type H+/Na+-transporting ATPase subunit I [K02123]
* CK1_28300: Inorganic pyrophosphatase/exopolyphosphatase [K15986; EC 3.6.1.1]

Modules complete in this genome
* V/A-type ATPase, prokaryotes (M00159)
